EMBL GEMs Arthrobacter cupressi CGMCC 1 10783: Transport, extracellular
Organism: Arthrobacter cupressi CGMCC 1 10783
42 reactions and 29 genes.
The model file names no subsystems; reactions are grouped by the subsystem or pathway that their identifiers have in BiGG, VMH, KEGG or MetaCyc, so a group may be only a fragment of its pathway.

reaction | equation | compartment | EC | gene rule | PMID
4 aminobutyrate reversible transport in via proton symport | 4-Aminobutanoate [extracellular space] + H+ [extracellular space] <=> 4-Aminobutanoate [cytosol] + H+ [cytosol] | several | - | WP_084111258.1 | -
Acetoacetate transport via proton symport | Acetoacetate [extracellular space] + H+ [extracellular space] <=> Acetoacetate [cytosol] + H+ [cytosol] | several | - | - | -
Acetaldehyde reversible transport | Acetaldehyde [extracellular space] <=> Acetaldehyde [cytosol] | several | - | none (spontaneous) | -
2 oxoglutarate reversible transport via symport | 2-Oxoglutarate [extracellular space] + H+ [extracellular space] <=> 2-Oxoglutarate [cytosol] + H+ [cytosol] | several | - | WP_074590374.1 | -
L alanine reversible transport via proton symport | L-Alanine [extracellular space] + H+ [extracellular space] <=> L-Alanine [cytosol] + H+ [cytosol] | several | - | WP_074588993.1 | -
D arabinose reversible transport | D Arabinose [extracellular space] <=> D Arabinose [cytosol] | several | - | - | -
L arganine reversible transport via proton symport | L-Arginine [extracellular space] + H+ [extracellular space] => L-Arginine [cytosol] + H+ [cytosol] | several | - | WP_074587610.1 or WP_084111248.1 | -
ARGtiDF | L-Arginine [extracellular space] <=> L-Arginine [cytosol] | several | - | WP_084110697.1 | -
Aspartate transport via proton symport (2 H) | L-Aspartate [extracellular space] + 2 H+ [extracellular space] => L-Aspartate [cytosol] + 2 H+ [cytosol] | several | - | WP_074586863.1 | -
Butyrate transport via proton symport, reversible | Butyrate (n-C4:0) [extracellular space] + H+ [extracellular space] <=> Butyrate (n-C4:0) [cytosol] + H+ [cytosol] | several | - | - | -
CO2 transporter via diffusion | CO2 [extracellular space] <=> CO2 [cytosol] | several | - | none (spontaneous) | -
Deoxyadenosine transport in via proton symport | Deoxyadenosine [extracellular space] + H+ [extracellular space] => Deoxyadenosine [cytosol] + H+ [cytosol] | several | - | WP_074586780.1 | -
Deoxyribose transport via ABC system | ATP [cytosol] + H2O [cytosol] + Deoxyribose [extracellular space] => ADP [cytosol] + H+ [cytosol] + Phosphate [cytosol] + Deoxyribose [cytosol] | several | - | - | -
Fumarate transport via proton symport (2 H) | Fumarate [extracellular space] + 2 H+ [extracellular space] => Fumarate [cytosol] + 2 H+ [cytosol] | several | - | WP_074586863.1 | -
D-glucose transport in via proton symport | D-Glucose [extracellular space] + H+ [extracellular space] => D-Glucose [cytosol] + H+ [cytosol] | several | - | WP_084110732.1 | -
Glyceraldehyde facilitated diffusion | D-Glyceraldehyde [extracellular space] <=> D-Glyceraldehyde [cytosol] | several | - | WP_074591509.1 | -
Glycerol transport via channel | Glycerol [cytosol] <=> Glycerol [extracellular space] | several | - | WP_074591509.1 | -
Glycine reversible transport via proton symport | Glycine [extracellular space] + H+ [extracellular space] <=> Glycine [cytosol] + H+ [cytosol] | several | - | WP_074588993.1 or WP_084111248.1 | -
Guanosine transport in via proton symport | Guanosine [extracellular space] + H+ [extracellular space] => Guanosine [cytosol] + H+ [cytosol] | several | - | WP_074586780.1 | -
Glutathione transport | Reduced glutathione [extracellular space] => Reduced glutathione [cytosol] | several | - | - | -
Guanine reversible transport via proton symport | Guanine [extracellular space] + H+ [extracellular space] => Guanine [cytosol] + H+ [cytosol] | several | - | WP_074586851.1 | -
H2O transport via diffusion | H2O [extracellular space] <=> H2O [cytosol] | several | - | WP_074589942.1 (can also be spontaneous) | -
H2St | Hydrogen sulfide [extracellular space] <=> Hydrogen sulfide [cytosol] | several | - | none (spontaneous) | -
Hypoxanthine reversible transport via proton symport | H+ [extracellular space] + Hypoxanthine [extracellular space] => H+ [cytosol] + Hypoxanthine [cytosol] | several | - | WP_074586851.1 | -
L-idonate transport via proton symport, reversible | H+ [extracellular space] + L-Idonate [extracellular space] <=> H+ [cytosol] + L-Idonate [cytosol] | several | 3.6.3 | WP_074588004.1 | -
Potassium reversible transport  via proton symport | H+ [extracellular space] + Potassium [extracellular space] => H+ [cytosol] + Potassium [cytosol] | several | - | WP_074586956.1 or WP_074589847.1 or (WP_074586956.1 and WP_084111059.1) | -
LYStiDF | L-Lysine [extracellular space] <=> L-Lysine [cytosol] | several | - | WP_084110697.1 | -
Malate transport via proton symport (2 H) | 2 H+ [extracellular space] + L-Malate [extracellular space] => 2 H+ [cytosol] + L-Malate [cytosol] | several | - | WP_074586863.1 | -
Sodium proton antiporter  HNA is 11 | Sodium [cytosol] + H+ [extracellular space] => H+ [cytosol] + Sodium [extracellular space] | several | - | WP_074586442.1 or WP_074587369.1 or WP_074587370.1 or WP_074587372.1 | -
Ammonia reversible transport | Ammonium [extracellular space] <=> Ammonium [cytosol] | several | - | WP_074590120.1 (can also be spontaneous) | -
NO transport (diffusion) | Nitric oxide [extracellular space] <=> Nitric oxide [cytosol] | several | - | - | -
O2 transport  diffusion | O2 [extracellular space] <=> O2 [cytosol] | several | - | none (spontaneous) | -
Ornithine transport via diffusion | Ornithine [extracellular space] <=> Ornithine [cytosol] | several | - | WP_084110697.1 | -
Phosphate reversible transport via symport | H+ [extracellular space] + Phosphate [extracellular space] <=> H+ [cytosol] + Phosphate [cytosol] | several | - | WP_074588055.1 | -
Pantothenate reversible transport via proton symport | H+ [extracellular space] + (R)-Pantothenate [extracellular space] <=> H+ [cytosol] + (R)-Pantothenate [cytosol] | several | - | WP_074589288.1 | -
L proline reversible transport via proton symport | H+ [extracellular space] + L-Proline [extracellular space] <=> H+ [cytosol] + L-Proline [cytosol] | several | - | WP_074586131.1 or WP_074587948.1 or WP_084110708.1 or WP_084111248.1 | -
Pyridoxine transport via diffusion | Pyridoxine [extracellular space] <=> Pyridoxine [cytosol] | several | - | - | -
Spermidine transport out via proton antiport | Spermidine [cytosol] + H+ [extracellular space] => H+ [cytosol] + Spermidine [extracellular space] | several | - | WP_074590118.1 | -
Succinate transport via proton symport (2 H) | 2 H+ [extracellular space] + Succinate [extracellular space] => 2 H+ [cytosol] + Succinate [cytosol] | several | - | WP_074586863.1 | -
Succinate transport via proton symport | H+ [extracellular space] + Succinate [extracellular space] <=> H+ [cytosol] + Succinate [cytosol] | several | - | WP_074590459.1 or WP_084111072.1 | -
Urea transport via facilitate diffusion | Urea [extracellular space] <=> Urea [cytosol] | several | - | WP_074591509.1 | -
Xanthosine transport in via proton symport | H+ [extracellular space] + Xanthosine [extracellular space] <=> H+ [cytosol] + Xanthosine [cytosol] | several | - | WP_074586780.1 | -